Pathway: Cysteine and methionine metabolism - Actinotignum urinale
KEGG pathway auu00270
Organism: Actinotignum urinale (Prokaryotes > Bacteria > Actinomycetota > Actinotignum)
Projected from a reference pathway through KEGG orthologs, so not all of it need apply to this organism.
Only part of this genome's gene assignments is listed here.
Class: Metabolism > Amino acid metabolism

[Cysteine biosynthesis, serine => cysteine (module M00021, complete in this genome)]
(1) L-Serine <=> O-Acetyl-L-serine. L-Serine + Acetyl-CoA <=> O-Acetyl-L-serine + CoA (R00586, EC 2.3.1.30). Catalysed by serine O-acetyltransferase: cysE (CJ184_001245).
(2) O-Acetyl-L-serine + Hydrogen sulfide => L-Cysteine. O-Acetyl-L-serine + Hydrogen sulfide <=> L-Cysteine + Acetate (R00897, EC 2.5.1.47). Catalysed by cysteine synthase: cysK (CJ184_001240).

[Methionine biosynthesis, aspartate => homoserine => methionine (module M00017, partly present)]
(1) L-Aspartate => 4-Phospho-L-aspartate. ATP + L-Aspartate <=> ADP + 4-Phospho-L-aspartate (R00480, EC 2.7.2.4). Catalysed by aspartate kinase: CJ184_003920.
(2) 4-Phospho-L-aspartate => L-Aspartate 4-semialdehyde. L-Aspartate 4-semialdehyde + Orthophosphate + NADP+ <=> 4-Phospho-L-aspartate + NADPH + H+ (R02291, EC 1.2.1.11). Catalysed by aspartate-semialdehyde dehydrogenase: CJ184_003925.
(3) L-Aspartate 4-semialdehyde <=> L-Homoserine. L-Homoserine + NAD+ <=> L-Aspartate 4-semialdehyde + NADH + H+ (R01773, EC 1.1.1.3). Catalysed by homoserine dehydrogenase: CJ184_001750. Alternatively: L-Homoserine + NADP+ <=> L-Aspartate 4-semialdehyde + NADPH + H+ (R01775, EC 1.1.1.3). Catalysed by homoserine dehydrogenase: CJ184_001750.
(4) L-Homoserine <=> O-Succinyl-L-homoserine. Succinyl-CoA + L-Homoserine <=> CoA + O-Succinyl-L-homoserine (R01777, EC 2.3.1.46). Catalysed by homoserine O-acetyltransferase/O-succinyltransferase: CJ184_002025.
(5) O-Succinyl-L-homoserine => L-Cystathionine. Reaction R03260.
(6) From the product of step 3: L-Homoserine => O-Phospho-L-homoserine. ATP + L-Homoserine <=> ADP + O-Phospho-L-homoserine (R01771, EC 2.7.1.39). Catalysed by homoserine kinase: thrB (CJ184_001745).
(7) O-Phospho-L-homoserine => L-Cystathionine. Reaction R13363.
(8) L-Cystathionine => L-Homocysteine. Reaction R01286.
(9) L-Homocysteine => L-Methionine. 5-Methyltetrahydropteroyltri-L-glutamate + L-Homocysteine <=> Tetrahydropteroyltri-L-glutamate + L-Methionine (R04405, EC 2.1.1.14). Catalysed by 5-methyltetrahydropteroyltriglutamate--homocysteine methyltransferase: CJ184_003795, metE (CJ184_004480).

[Methionine degradation (module M00035, partly present)]
(1) L-Methionine => S-Adenosyl-L-methionine. Orthophosphate + Diphosphate + S-Adenosyl-L-methionine <=> ATP + L-Methionine + H2O (R00177, EC 2.5.1.6). Catalysed by S-adenosylmethionine synthetase: metK (CJ184_005640), metK (CJ184_007070).
(2) S-Adenosyl-L-methionine => S-Adenosyl-L-homocysteine. S-Adenosyl-L-methionine + DNA cytosine <=> S-Adenosyl-L-homocysteine + 5-Methylcytosine in DNA (R04858, EC 2.1.1.37). Catalysed by DNA (cytosine-5)-methyltransferase 1: dcm (CJ184_002000), CJ184_005630.
(3) S-Adenosyl-L-homocysteine => L-Homocysteine. Reaction R00192.
(4) L-Serine + L-Homocysteine => L-Cystathionine. Reaction R01290.

[Further reactions]
  5'-Methylthioadenosine => S-Methyl-5-thio-D-ribose 1-phosphate. 5'-Methylthioadenosine + Orthophosphate <=> Adenine + S-Methyl-5-thio-D-ribose 1-phosphate (R01402, EC 2.4.2.28). Catalysed by purine-nucleoside/S-methyl-5'-thioadenosine phosphorylase / adenosine deaminase: CJ184_000555.
  S-Ribosyl-L-homocysteine => L-Homocysteine. S-Ribosyl-L-homocysteine <=> (S)-4,5-Dihydroxypentane-2,3-dione + L-Homocysteine (R01291, EC 4.4.1.21). Catalysed by S-ribosylhomocysteine lyase: CJ184_002695.
  Methanethiol => L-Methionine. O-Acetyl-L-homoserine + Methanethiol <=> L-Methionine + Acetate (R00651, EC 2.5.1.49). Catalysed by O-acetylhomoserine (thiol)-lyase: CJ184_002020.
  L-Homoserine => O-Acetyl-L-homoserine. Acetyl-CoA + L-Homoserine <=> CoA + O-Acetyl-L-homoserine (R01776, EC 2.3.1.31). Catalysed by homoserine O-acetyltransferase/O-succinyltransferase: CJ184_002025.
  O-Acetyl-L-homoserine => L-Homocysteine. O-Acetyl-L-homoserine + Hydrogen sulfide <=> L-Homocysteine + Acetate (R01287, EC 2.5.1.49). Catalysed by O-acetylhomoserine (thiol)-lyase: CJ184_002020.
  O-Acetyl-L-homoserine => L-Homocysteine. O-Acetyl-L-homoserine + Thiosulfate + Thioredoxin + H+ <=> L-Homocysteine + Sulfite + Thioredoxin disulfide + Acetate (R02026). Catalysed by O-acetylhomoserine (thiol)-lyase: CJ184_002020.
  2-Oxobutanoate <=> (S)-2-Aminobutanoate. (S)-2-Aminobutanoate + 2-Oxoglutarate <=> 2-Oxobutanoate + L-Glutamate (R10991, EC 2.6.1.42). Catalysed by branched-chain amino acid aminotransferase: CJ184_000390.
  3-Sulfino-L-alanine => 3-Sulfinylpyruvate. 3-Sulfino-L-alanine + 2-Oxoglutarate <=> 3-Sulfinylpyruvate + L-Glutamate (R02619, EC 2.6.1.1). Catalysed by aspartate aminotransferase: CJ184_004700.
  Mercaptopyruvate => 3-Mercaptolactate. 3-Mercaptolactate + NAD+ <=> Mercaptopyruvate + NADH + H+ (R03104, EC 1.1.1.27). Catalysed by L-lactate dehydrogenase: CJ184_005265.
  L-Cysteine <=> Mercaptopyruvate. L-Cysteine + 2-Oxoglutarate <=> Mercaptopyruvate + Glutamate (R00896, EC 2.6.1.1). Catalysed by aspartate aminotransferase: CJ184_004700.
  L-Cysteate <=> 3-Sulfopyruvate. L-Cysteate + 2-Oxoglutarate <=> 3-Sulfopyruvate + L-Glutamate (R02433, EC 2.6.1.1). Catalysed by aspartate aminotransferase: CJ184_004700.
  L-Cysteine <=> D-Cysteine (R00903, EC 5.1.1.10). Catalysed by amino-acid racemase: CJ184_001095.
  L-Serine => Dehydroalanine. L-Serine <=> Dehydroalanine + H2O (R00590, EC 4.3.1.17). Catalysed by L-serine dehydratase: CJ184_002655.
  O-Phospho-L-serine => L-Cysteine. O-Phospho-L-serine + Hydrogen sulfide <=> L-Cysteine + Orthophosphate (R07274, EC 2.5.1.47). Catalysed by cysteine synthase: cysK.

[Modules complete in this genome]
  Cysteine biosynthesis, serine => cysteine (M00021)
